AGORA2 Serratia fonticola GS2: Transport, periplasmatic (part 1 of 2)
Organism: Serratia fonticola GS2
388 reactions.

1. (S)-propane-1,2-diol diffusion extracellular to periplasm
   (S)-propane-1,2-diol [extracellular space] ⇌ (S)-propane-1,2-diol [periplasm]

2. S-Propane-1,2-diol facilitated transport, periplasmatic
   (S)-propane-1,2-diol [periplasm] ⇌ (S)-propane-1,2-diol [cytosol]

3. 1,5-Diaminopentane diffusion extracellular to periplasm
   1,5-Diaminopentane [extracellular space] ⇌ 1,5-Diaminopentane [periplasm]

4. Lysine/Cadaverine antiporter, periplasmatic
   1,5-Diaminopentane [cytosol] + H+ [periplasm] + L-lysine [periplasm] ⇌ 1,5-Diaminopentane [periplasm] + H+ [cytosol] + L-lysine [cytosol]

5. L-lysine reversible transport via proton symport, periplasmatic
   H+ [periplasm] + L-lysine [periplasm] ⇌ H+ [cytosol] + L-lysine [cytosol]

6. L-lysine transport out via proton antiport (cytoplasm to extracellular), periplasmatic
   H+ [periplasm] + L-lysine [cytosol] → H+ [cytosol] + L-lysine [periplasm]

7. L-lysine diffusion extracellular to periplasm
   L-lysine [extracellular space] ⇌ L-lysine [periplasm]

8. L-lysine transport via ABC system, periplasmatic, EC 3.6.3.21
   ATP [cytosol] + H2O [cytosol] + L-lysine [periplasm] → ADP [cytosol] + H+ [cytosol] + L-lysine [cytosol] + phosphate [cytosol]

9. meso-2,6-Diaminoheptanedioate diffusion extracellular to periplasm
   meso-2,6-Diaminoheptanedioate [extracellular space] ⇌ meso-2,6-Diaminoheptanedioate [periplasm]

10. meso-2,6-Diaminoheptanedioate transport via proton symport, reversible, periplasmatic
   meso-2,6-Diaminoheptanedioate [periplasm] + H+ [periplasm] ⇌ meso-2,6-Diaminoheptanedioate [cytosol] + H+ [cytosol]

11. 2-Dehydro-3-deoxy-D-gluconate diffusion extracellular to periplasm
   2-Dehydro-3-deoxy-D-gluconate [extracellular space] ⇌ 2-Dehydro-3-deoxy-D-gluconate [periplasm]

12. 2-dehydro-3-deoxy-D-gluconate transport via proton symport, reversible, periplasmatic
   2-Dehydro-3-deoxy-D-gluconate [periplasm] + H+ [periplasm] ⇌ 2-Dehydro-3-deoxy-D-gluconate [cytosol] + H+ [cytosol]

13. (3,4-dihydroxyphenyl)acetate diffusion extracellular to periplasm
   (3,4-dihydroxyphenyl)acetate [extracellular space] ⇌ (3,4-dihydroxyphenyl)acetate [periplasm]

14. (3,4-dihydroxyphenyl)acetate transport in via proton symport reversible, periplasmatic
   (3,4-dihydroxyphenyl)acetate [periplasm] + H+ [periplasm] ⇌ (3,4-dihydroxyphenyl)acetate [cytosol] + H+ [cytosol]

15. 4-Aminobutanoate diffusion extracellular to periplasm
   4-Aminobutanoate [extracellular space] ⇌ 4-Aminobutanoate [periplasm]

16. 4-aminobutyrate reversible transport in via proton symport, irreversible, periplasmatic
   4-Aminobutanoate [periplasm] + H+ [periplasm] → 4-Aminobutanoate [cytosol] + H+ [cytosol]

17. 4-aminobutyrate/glutamate antiport, periplasmatic
   4-Aminobutanoate [cytosol] + L-glutamate [periplasm] ⇌ 4-Aminobutanoate [periplasm] + L-glutamate [cytosol]

18. (4-hydroxyphenyl)acetaldehyde diffusion extracellular to periplasm
   (4-hydroxyphenyl)acetaldehyde [extracellular space] ⇌ (4-hydroxyphenyl)acetaldehyde [periplasm]

19. (4-hydroxyphenyl)acetaldehyde transport in via proton symport reversible, periplasmatic
   (4-hydroxyphenyl)acetaldehyde [periplasm] + H+ [periplasm] ⇌ (4-hydroxyphenyl)acetaldehyde [cytosol] + H+ [cytosol]

20. L-arabinitol diffusion extracellular to periplasm
   L-arabinitol [extracellular space] ⇌ L-arabinitol [periplasm]

21. L-Arabitol Transport in via Proton Symporter, periplasmatic
   L-arabinitol [periplasm] + H+ [periplasm] ⇌ L-arabinitol [cytosol] + H+ [cytosol]

22. acetaldehyde diffusion extracellular to periplasm
   Acetaldehyde [extracellular space] ⇌ Acetaldehyde [periplasm]

23. Acetaldehyde Reversible Transport, periplasmatic
   Acetaldehyde [periplasm] ⇌ Acetaldehyde [cytosol]

24. N-acetyl-D-glucosamine diffusion extracellular to periplasm
   N-acetyl-D-glucosamine [extracellular space] ⇌ N-acetyl-D-glucosamine [periplasm]

25. N-acetylglucosamine transport via proton symport irreversible, periplasmatic
   N-acetyl-D-glucosamine [periplasm] + H+ [periplasm] → N-acetyl-D-glucosamine [cytosol] + H+ [cytosol]

26. N-Acetyl-D-glucosamine transport via PEP:Pyr PTS, periplasmatic
   N-acetyl-D-glucosamine [periplasm] + Phosphoenolpyruvate [cytosol] → N-acetyl-D-glucosamine 6-phosphate(2-) [cytosol] + Pyruvate [cytosol]

27. cis-Aconitate diffusion extracellular to periplasm
   cis-Aconitate [extracellular space] ⇌ cis-Aconitate [periplasm]

28. cis-Aconitate transport via proton symport irreversible, periplasmatic
   cis-Aconitate [periplasm] + H+ [periplasm] → cis-Aconitate [cytosol] + H+ [cytosol]

29. acetate diffusion extracellular to periplasm
   Acetate [extracellular space] ⇌ Acetate [periplasm]

30. acetate transporter, periplasmatic
   Acetate [periplasm] ⇌ Acetate [cytosol]

31. Adenosine diffusion extracellular to periplasm
   Adenosine [extracellular space] ⇌ Adenosine [periplasm]

32. Adenosine Transport Cnt3, periplasmatic
   Adenosine [periplasm] + H+ [periplasm] ⇌ Adenosine [cytosol] + H+ [cytosol]

33. Adenosylcobalamin diffusion extracellular to periplasm
   Adenosylcobalamin [extracellular space] ⇌ Adenosylcobalamin [periplasm]

34. Adenosylcobalamin transport via ABC system, periplasmatic
   Adenosylcobalamin [periplasm] + ATP [cytosol] + H2O [cytosol] → Adenosylcobalamin [cytosol] + ADP [cytosol] + H+ [cytosol] + phosphate [cytosol]

35. 2-Oxoglutarate diffusion extracellular to periplasm
   2-Oxoglutarate [extracellular space] ⇌ 2-Oxoglutarate [periplasm]

36. 2-oxoglutarate reversible transport via symport, periplasmatic
   2-Oxoglutarate [periplasm] + H+ [periplasm] ⇌ 2-Oxoglutarate [cytosol] + H+ [cytosol]

37. L-alanyl-L-aspartate diffusion extracellular to periplasm
   L-alanyl-L-aspartate [extracellular space] ⇌ L-alanyl-L-aspartate [periplasm]

38. L-alanyl-L-aspartate transport via ABC system, periplasmatic
   L-alanyl-L-aspartate [periplasm] + ATP [cytosol] + H2O [cytosol] → ADP [cytosol] + L-alanyl-L-aspartate [cytosol] + H+ [cytosol] + phosphate [cytosol]

39. L-alanyl-L-glutamine diffusion extracellular to periplasm
   L-alanyl-L-glutamine [extracellular space] ⇌ L-alanyl-L-glutamine [periplasm]

40. L-alanyl-L-glutamine transport via ABC system, periplasmatic
   L-alanyl-L-glutamine [periplasm] + ATP [cytosol] + H2O [cytosol] → ADP [cytosol] + L-alanyl-L-glutamine [cytosol] + H+ [cytosol] + phosphate [cytosol]

41. L-alanyl-L-glutamate diffusion extracellular to periplasm
   L-alanyl-L-glutamate [extracellular space] ⇌ L-alanyl-L-glutamate [periplasm]

42. L-alanyl-L-glutamate transport via ABC system, periplasmatic
   L-alanyl-L-glutamate [periplasm] + ATP [cytosol] + H2O [cytosol] → ADP [cytosol] + L-alanyl-L-glutamate [cytosol] + H+ [cytosol] + phosphate [cytosol]

43. L-alanylglycine diffusion extracellular to periplasm
   L-alanylglycine [extracellular space] ⇌ L-alanylglycine [periplasm]

44. L-alanylglycine transport via ABC system, periplasmatic
   L-alanylglycine [periplasm] + ATP [cytosol] + H2O [cytosol] → ADP [cytosol] + L-alanylglycine [cytosol] + H+ [cytosol] + phosphate [cytosol]

45. L-alanyl-L-histidine diffusion extracellular to periplasm
   L-alanyl-L-histidine [extracellular space] ⇌ L-alanyl-L-histidine [periplasm]

46. L-alanyl-L-histidine transport via ABC system, periplasmatic
   L-alanyl-L-histidine [periplasm] + ATP [cytosol] + H2O [cytosol] → ADP [cytosol] + L-alanyl-L-histidine [cytosol] + H+ [cytosol] + phosphate [cytosol]

47. L-alanyl-L-leucine diffusion extracellular to periplasm
   L-alanyl-L-leucine [extracellular space] ⇌ L-alanyl-L-leucine [periplasm]

48. L-alanyl-L-leucine transport via ABC system, periplasmatic
   L-alanyl-L-leucine [periplasm] + ATP [cytosol] + H2O [cytosol] → ADP [cytosol] + L-alanyl-L-leucine [cytosol] + H+ [cytosol] + phosphate [cytosol]

49. L-alanyl-L-threonine diffusion extracellular to periplasm
   L-alanyl-L-threonine [extracellular space] ⇌ L-alanyl-L-threonine [periplasm]

50. L-alanyl-L-threonine transport via ABC system, periplasmatic
   L-alanyl-L-threonine [periplasm] + ATP [cytosol] + H2O [cytosol] → ADP [cytosol] + L-alanyl-L-threonine [cytosol] + H+ [cytosol] + phosphate [cytosol]

51. D-alanine diffusion extracellular to periplasm
   D-alanine [extracellular space] ⇌ D-alanine [periplasm]

52. D-Alanine Transport via Proton Symport, periplasmatic
   D-alanine [periplasm] + H+ [periplasm] ⇌ D-alanine [cytosol] + H+ [cytosol]

53. Allantoin diffusion extracellular to periplasm
   Allantoin [extracellular space] ⇌ Allantoin [periplasm]

54. Allatoin transport in via proton symport, periplasmatic
   Allantoin [periplasm] + H+ [periplasm] ⇌ Allantoin [cytosol] + H+ [cytosol]

55. L-arabinose diffusion extracellular to periplasm
   L-arabinose [extracellular space] ⇌ L-arabinose [periplasm]

56. L-arabinose transport via ABC system, periplasmatic, EC 3.6.3.17
   L-arabinose [periplasm] + ATP [cytosol] + H2O [cytosol] → ADP [cytosol] + L-arabinose [cytosol] + H+ [cytosol] + phosphate [cytosol]

57. Arbutin diffusion extracellular to periplasm
   Arbutin [extracellular space] ⇌ Arbutin [periplasm]

58. arbutin transport via PEP:Pyr PTS, periplasmatic
   Arbutin [periplasm] + Phosphoenolpyruvate [cytosol] → Arbutin 6-phosphate [cytosol] + Pyruvate [cytosol]

59. L-arginine diffusion extracellular to periplasm
   L-arginine [extracellular space] ⇌ L-arginine [periplasm]

60. L-arginine transport via ABC system, periplasmatic, EC 3.6.3.21
   L-arginine [periplasm] + ATP [cytosol] + H2O [cytosol] → ADP [cytosol] + L-arginine [cytosol] + H+ [cytosol] + phosphate [cytosol]

61. Y+Lat2 Utilized Transport, periplasmatic
   L-arginine [periplasm] + Ornithine [cytosol] ⇌ L-arginine [cytosol] + Ornithine [periplasm]

62. ornithine transport via ABC system, periplasmatic, EC 3.6.3.21
   ATP [cytosol] + H2O [cytosol] + Ornithine [periplasm] → ADP [cytosol] + H+ [cytosol] + Ornithine [cytosol] + phosphate [cytosol]

63. putrescine/ornithine antiporter, periplasmatic
   Ornithine [cytosol] + Putrescine [periplasm] ⇌ Ornithine [periplasm] + Putrescine [cytosol]

64. Ornithine diffusion extracellular to periplasm
   Ornithine [extracellular space] ⇌ Ornithine [periplasm]

65. arsenite diffusion extracellular to periplasm
   arsenite [extracellular space] ⇌ arsenite [periplasm]

66. arsenite transport via diffusion, periplasmatic
   arsenite [periplasm] ⇌ arsenite [cytosol]

67. arsenate diffusion extracellular to periplasm
   arsenate [extracellular space] ⇌ arsenate [periplasm]

68. Arsenate transport via permease, periplasmatic
   arsenate [periplasm] ⇌ arsenate [cytosol]

69. L-aspartate diffusion extracellular to periplasm
   L-aspartate [extracellular space] ⇌ L-aspartate [periplasm]

70. L-aspartate transport via ABC system, periplasmatic, EC 3.6.3.21
   L-aspartate [periplasm] + ATP [cytosol] + H2O [cytosol] → ADP [cytosol] + L-aspartate [cytosol] + H+ [cytosol] + phosphate [cytosol]

71. Aspartate transport via proton symport (2 H) irreversible, periplasmatic
   L-aspartate [periplasm] + 2 H+ [periplasm] → L-aspartate [cytosol] + 2 H+ [cytosol]

72. L-asparate transport via proton symport (3 H), periplasmatic
   L-aspartate [periplasm] + 3 H+ [periplasm] → L-aspartate [cytosol] + 3 H+ [cytosol]

73. butanesulfonate diffusion extracellular to periplasm
   butanesulfonate [extracellular space] ⇌ butanesulfonate [periplasm]

74. butanesulfonate transport via ABC system, periplasmatic
   ATP [cytosol] + butanesulfonate [periplasm] + H2O [cytosol] → ADP [cytosol] + butanesulfonate [cytosol] + H+ [cytosol] + phosphate [cytosol]

75. calcium(2+) diffusion extracellular to periplasm, EC 3.6.3.8
   calcium(2+) [extracellular space] ⇌ calcium(2+) [periplasm]

76. Calcium transport via proton antiport, irreversible, periplasmatic
   calcium(2+) [periplasm] + H+ [cytosol] → calcium(2+) [cytosol] + H+ [periplasm]

77. Cob(I)alamin diffusion extracellular to periplasm
   Cob(I)alamin [extracellular space] ⇌ Cob(I)alamin [periplasm]

78. Cob(1)alamin transport via ABC system, periplasmatic, EC 3.6.3.33
   ATP [cytosol] + Cob(I)alamin [periplasm] + H2O [cytosol] → ADP [cytosol] + Cob(I)alamin [cytosol] + H+ [cytosol] + phosphate [cytosol]

79. Cob(II)alamin diffusion extracellular to periplasm
   Cob(II)alamin [extracellular space] ⇌ Cob(II)alamin [periplasm]

80. Cob(II)alamin transport via ABC system, periplasmatic
   ATP [cytosol] + Cob(II)alamin [periplasm] + H2O [cytosol] → ADP [cytosol] + Cob(II)alamin [cytosol] + H+ [cytosol] + phosphate [cytosol]

81. cadmium transport out via ABC system, periplasmatic
   ATP [cytosol] + Cadmium [cytosol] + H2O [cytosol] → ADP [cytosol] + Cadmium [periplasm] + H+ [cytosol] + phosphate [cytosol]

82. cadmium transport out via antiport, reversible, periplasmatic
   Cadmium [cytosol] + H+ [periplasm] + potassium [periplasm] ⇌ Cadmium [periplasm] + H+ [cytosol] + potassium [cytosol]

83. Cadmium diffusion extracellular to periplasm
   Cadmium [extracellular space] ⇌ Cadmium [periplasm]

84. potassium transport via uniport reversible (facilitated diffusion), periplasmatic
   potassium [periplasm] ⇌ potassium [cytosol]

85. potassium proton antiporter irreversible, periplasmatic
   H+ [periplasm] + potassium [cytosol] → H+ [cytosol] + potassium [periplasm]

86. potassium diffusion extracellular to periplasm
   potassium [extracellular space] ⇌ potassium [periplasm]

87. ZN2t4, periplasmatic
   H+ [periplasm] + potassium [periplasm] + Zinc [cytosol] ⇌ H+ [cytosol] + potassium [cytosol] + Zinc [periplasm]

88. Zinc diffusion extracellular to periplasm
   Zinc [extracellular space] ⇌ Zinc [periplasm]

89. zinc transport via ABC system, periplasmatic, EC 3.6.3.5
   ATP [cytosol] + H2O [cytosol] + Zinc [periplasm] → ADP [cytosol] + H+ [cytosol] + phosphate [cytosol] + Zinc [cytosol]

90. cellobiose diffusion extracellular to periplasm
   cellobiose [extracellular space] ⇌ cellobiose [periplasm]

91. cellobiose transport via PEPPyr PTS, periplasmatic
   cellobiose [periplasm] + Phosphoenolpyruvate [cytosol] → 6-Phospho-beta-D-glucosyl-(1,4)-D-glucose [cytosol] + Pyruvate [cytosol]

92. L-cysteinylglycine diffusion extracellular to periplasm
   L-cysteinylglycine [extracellular space] ⇌ L-cysteinylglycine [periplasm]

93. L-cysteinylglycine transport via ABC system, periplasmatic
   ATP [cytosol] + L-cysteinylglycine [periplasm] + H2O [cytosol] → ADP [cytosol] + L-cysteinylglycine [cytosol] + H+ [cytosol] + phosphate [cytosol]

94. Choline diffusion extracellular to periplasm
   Choline [extracellular space] ⇌ Choline [periplasm]

95. choline transport via proton symport, reversible, periplasmatic
   Choline [periplasm] + H+ [periplasm] ⇌ Choline [cytosol] + H+ [cytosol]

96. Citrate diffusion extracellular to periplasm
   Citrate [extracellular space] ⇌ Citrate [periplasm]

97. citrate transport in via proton symport, periplasmatic
   Citrate [periplasm] + H+ [periplasm] → Citrate [cytosol] + H+ [cytosol]

98. Citrate transport via succinate antiport, periplasmatic
   Citrate [periplasm] + Succinate [cytosol] ⇌ Citrate [cytosol] + Succinate [periplasm]

99. succinate transport via proton symport (2 H), periplasmatic
   2 H+ [periplasm] + Succinate [periplasm] → 2 H+ [cytosol] + Succinate [cytosol]

100. Succinate transport via diffusion, periplasmatic
   Succinate [cytosol] ⇌ Succinate [periplasm]

101. Succintate transport via proton symport (3 H), periplasmatic
   3 H+ [periplasm] + Succinate [periplasm] → 3 H+ [cytosol] + Succinate [cytosol]

102. Succinate diffusion extracellular to periplasm
   Succinate [extracellular space] ⇌ Succinate [periplasm]

103. Chloride diffusion extracellular to periplasm
   Chloride [extracellular space] ⇌ Chloride [periplasm]

104. Major Facilitator(MFS) TCDB:2.A.1.14.6, periplasmatic
   Chloride [periplasm] ⇌ Chloride [cytosol]

105. carbon dioxide diffusion extracellular to periplasm
   CO2 [extracellular space] ⇌ CO2 [periplasm]

106. CO2 Transporter via Diffusion, periplasmatic
   CO2 [periplasm] ⇌ CO2 [cytosol]

107. Co2+ diffusion extracellular to periplasm
   Co2+ [extracellular space] ⇌ Co2+ [periplasm]

108. cobalt transport in/out via permease (no H+), periplasmatic
   Co2+ [cytosol] ⇌ Co2+ [periplasm]

109. cytosine diffusion extracellular to periplasm
   cytosine [extracellular space] ⇌ cytosine [periplasm]

110. cytosine transport in via proton symport, periplasmatic
   cytosine [periplasm] + H+ [periplasm] → cytosine [cytosol] + H+ [cytosol]

111. Cu2+ diffusion extracellular to periplasm
   Cu2+ [extracellular space] ⇌ Cu2+ [periplasm]

112. Copper transport via ABC system, periplasmatic
   ATP [cytosol] + Cu2+ [periplasm] + H2O [cytosol] → ADP [cytosol] + Cu2+ [cytosol] + H+ [cytosol] + phosphate [cytosol]

113. Copper export via ATPase, periplasmatic
   ATP [cytosol] + Cu2+ [cytosol] + H2O [cytosol] → ADP [cytosol] + Cu2+ [periplasm] + H+ [cytosol] + phosphate [cytosol]

114. Cytidine diffusion extracellular to periplasm
   Cytidine [extracellular space] ⇌ Cytidine [periplasm]

115. Cytidine Transport in via Proton Symport, Reversible, periplasmatic
   Cytidine [periplasm] + H+ [periplasm] ⇌ Cytidine [cytosol] + H+ [cytosol]

116. 2-deoxyadenosine diffusion extracellular to periplasm
   2-deoxyadenosine [extracellular space] ⇌ 2-deoxyadenosine [periplasm]

117. deoxyadenosine transport in via proton symport reversible, periplasmatic
   2-deoxyadenosine [periplasm] + H+ [periplasm] ⇌ 2-deoxyadenosine [cytosol] + H+ [cytosol]

118. Deoxycytidine diffusion extracellular to periplasm
   Deoxycytidine [extracellular space] ⇌ Deoxycytidine [periplasm]

119. deoxycytidine transport in via proton symport reversible, periplasmatic
   Deoxycytidine [periplasm] + H+ [periplasm] ⇌ Deoxycytidine [cytosol] + H+ [cytosol]

120. Deoxyguanosine diffusion extracellular to periplasm
   Deoxyguanosine [extracellular space] ⇌ Deoxyguanosine [periplasm]

121. deoxyguanosine transport in via proton symport, periplasmatic
   Deoxyguanosine [periplasm] + H+ [periplasm] → Deoxyguanosine [cytosol] + H+ [cytosol]

122. 3-(2,3-Dihydroxyphenyl)propanoate diffusion extracellular to periplasm
   3-(2,3-Dihydroxyphenyl)propanoate [extracellular space] ⇌ 3-(2,3-Dihydroxyphenyl)propanoate [periplasm]

123. 3-(2,3-Dihydroxyphenyl)propanoate transport in via proton symport reversible, periplasmatic
   3-(2,3-Dihydroxyphenyl)propanoate [periplasm] + H+ [periplasm] ⇌ 3-(2,3-Dihydroxyphenyl)propanoate [cytosol] + H+ [cytosol]

124. Deoxyinosine diffusion extracellular to periplasm
   Deoxyinosine [extracellular space] ⇌ Deoxyinosine [periplasm]

125. deoxyinosine transport in via proton symport, periplasmatic
   Deoxyinosine [periplasm] + H+ [periplasm] → Deoxyinosine [cytosol] + H+ [cytosol]

126. 2-deoxy-D-ribose diffusion extracellular to periplasm
   2-deoxy-D-ribose [extracellular space] ⇌ 2-deoxy-D-ribose [periplasm]

127. Deoxyribose transport via ABC system, periplasmatic
   ATP [cytosol] + 2-deoxy-D-ribose [periplasm] + H2O [cytosol] → ADP [cytosol] + 2-deoxy-D-ribose [cytosol] + H+ [cytosol] + phosphate [cytosol]

128. Deoxyuridine diffusion extracellular to periplasm
   Deoxyuridine [extracellular space] ⇌ Deoxyuridine [periplasm]

129. deoxyuridine transport in via proton symport, periplasmatic
   Deoxyuridine [periplasm] + H+ [periplasm] → Deoxyuridine [cytosol] + H+ [cytosol]

130. ethanesulfonate diffusion extracellular to periplasm
   ethanesulfonate [extracellular space] ⇌ ethanesulfonate [periplasm]

131. ethanesulfonate transport via ABC system, periplasmatic
   ATP [cytosol] + ethanesulfonate [periplasm] + H2O [cytosol] → ADP [cytosol] + ethanesulfonate [cytosol] + H+ [cytosol] + phosphate [cytosol]

132. ethanol diffusion extracellular to periplasm
   Ethanol [extracellular space] ⇌ Ethanol [periplasm]

133. ethanol reversible transport via proton symport, periplasmatic
   Ethanol [periplasm] + H+ [periplasm] ⇌ Ethanol [cytosol] + H+ [cytosol]

134. Fe2+ diffusion extracellular to periplasm
   Fe2+ [extracellular space] ⇌ Fe2+ [periplasm]

135. iron (II) transport via ABC system, periplasmatic
   ATP [cytosol] + Fe2+ [periplasm] + H2O [cytosol] → ADP [cytosol] + Fe2+ [cytosol] + H+ [cytosol] + phosphate [cytosol]

136. Fe3+ diffusion extracellular to periplasm
   Fe3+ [extracellular space] ⇌ Fe3+ [periplasm]

137. iron (III) transport via ABC system, periplasmatic, EC 3.6.3.30
   ATP [cytosol] + Fe3+ [periplasm] + H2O [cytosol] → ADP [cytosol] + Fe3+ [cytosol] + H+ [cytosol] + phosphate [cytosol]

138. iron III transport, periplasmatic
   Fe3+ [periplasm] → Fe3+ [cytosol]

139. Ferrichrome diffusion extracellular to periplasm
   Ferrichrome [extracellular space] ⇌ Ferrichrome [periplasm]

140. Ferrichrome transport via ABC module, periplasmatic, EC 3.6.3.34
   ATP [cytosol] + Ferrichrome [periplasm] + H2O [cytosol] → ADP [cytosol] + Ferrichrome [cytosol] + H+ [cytosol] + phosphate [cytosol]

141. Formate diffusion extracellular to periplasm
   Formate [extracellular space] ⇌ Formate [periplasm]

142. formate transport in via proton symport, periplasmatic
   Formate [periplasm] + H+ [periplasm] ⇌ Formate [cytosol] + H+ [cytosol]

143. D-Fructose diffusion extracellular to periplasm
   D-Fructose [extracellular space] ⇌ D-Fructose [periplasm]

144. D-fructose transport via PEP:Pyr PTS, periplasmatic
   D-Fructose [periplasm] + Phosphoenolpyruvate [cytosol] → D-Fructose 1-phosphate [cytosol] + Pyruvate [cytosol]

145. Fumarate diffusion extracellular to periplasm
   Fumarate [extracellular space] ⇌ Fumarate [periplasm]

146. Fumarate transport via proton symport (2 H), periplasmatic
   Fumarate [periplasm] + 2 H+ [periplasm] → Fumarate [cytosol] + 2 H+ [cytosol]

147. Fumarate transport via diffusion, periplasmatic
   Fumarate [cytosol] ⇌ Fumarate [periplasm]

148. fumarate irreversible transport via symport, periplasmatic
   Fumarate [periplasm] + H+ [periplasm] → Fumarate [cytosol] + H+ [cytosol]

149. D-Galactonate diffusion extracellular to periplasm
   D-Galactonate [extracellular space] ⇌ D-Galactonate [periplasm]

150. D-galactonate transport via proton symport, reversible, periplasmatic
   D-Galactonate [periplasm] + H+ [periplasm] ⇌ D-Galactonate [cytosol] + H+ [cytosol]

151. D-Galactarate diffusion extracellular to periplasm
   D-Galactarate [extracellular space] ⇌ D-Galactarate [periplasm]

152. galactarate transport in via proton symport, periplasmatic
   D-Galactarate [periplasm] + H+ [periplasm] ⇌ D-Galactarate [cytosol] + H+ [cytosol]

153. galactitol diffusion extracellular to periplasm
   galactitol [extracellular space] ⇌ galactitol [periplasm]

154. Galactitol transport via PEP:Pyr PTS, periplasmatic
   galactitol [periplasm] + Phosphoenolpyruvate [cytosol] → Galactitol 1-phosphate [cytosol] + Pyruvate [cytosol]

155. galacturonate transport in via proton symport, periplasmatic
   D-Galacturonate [cytosol] + H+ [cytosol] ⇌ D-Galacturonate [periplasm] + H+ [periplasm]

156. D-Galacturonate diffusion extracellular to periplasm
   D-Galacturonate [extracellular space] ⇌ D-Galacturonate [periplasm]

157. D-Galactose diffusion extracellular to periplasm
   D-Galactose [extracellular space] ⇌ D-Galactose [periplasm]

158. D-galactose transport via ABC system, periplasmatic, EC 3.6.3.17
   ATP [cytosol] + D-Galactose [periplasm] + H2O [cytosol] → ADP [cytosol] + D-Galactose [cytosol] + H+ [cytosol] + phosphate [cytosol]

159. D-Glucosamine diffusion extracellular to periplasm
   D-Glucosamine [extracellular space] ⇌ D-Glucosamine [periplasm]

160. D-glucosamine transport via PEP:Pyr PTS, periplasmatic
   D-Glucosamine [periplasm] + Phosphoenolpyruvate [cytosol] → D-Glucosamine 6-phosphate [cytosol] + Pyruvate [cytosol]

161. glucosamine transport (proton symport), periplasmatic
   D-Glucosamine [periplasm] + H+ [periplasm] ⇌ D-Glucosamine [cytosol] + H+ [cytosol]

162. glycolaldehyde diffusion extracellular to periplasm
   glycolaldehyde [extracellular space] ⇌ glycolaldehyde [periplasm]

163. Glycoaldehydye reversible transport, periplasmatic
   glycolaldehyde [periplasm] ⇌ glycolaldehyde [cytosol]

164. D-gluconate diffusion extracellular to periplasm
   D-gluconate [extracellular space] ⇌ D-gluconate [periplasm]

165. D-gluconate transport via proton symport, reversible, periplasmatic
   D-gluconate [periplasm] + H+ [periplasm] ⇌ D-gluconate [cytosol] + H+ [cytosol]

166. D-glucarate(2-) diffusion extracellular to periplasm
   D-glucarate(2-) [extracellular space] ⇌ D-glucarate(2-) [periplasm]

167. glucarate transport in via proton symport, periplasmatic
   D-glucarate(2-) [periplasm] + H+ [periplasm] ⇌ D-glucarate(2-) [cytosol] + H+ [cytosol]

168. D-glucuronate diffusion extracellular to periplasm
   D-glucuronate [extracellular space] ⇌ D-glucuronate [periplasm]

169. glucuronate transport in via proton symport, periplasmatic
   D-glucuronate [periplasm] + H+ [periplasm] ⇌ D-glucuronate [cytosol] + H+ [cytosol]

170. D-glucose diffusion extracellular to periplasm
   D-glucose [extracellular space] ⇌ D-glucose [periplasm]

171. D-glucose transport via ABC system, periplasmatic, EC 3.6.3.17
   ATP [cytosol] + D-glucose [periplasm] + H2O [cytosol] → ADP [cytosol] + D-glucose [cytosol] + H+ [cytosol] + phosphate [cytosol]

172. D-glucose transport via PEP:Pyr PTS, periplasmatic
   D-glucose [periplasm] + Phosphoenolpyruvate [cytosol] → D-Glucose 6-phosphate [cytosol] + Pyruvate [cytosol]

173. L-glutamine diffusion extracellular to periplasm
   L-glutamine [extracellular space] ⇌ L-glutamine [periplasm]

174. L-glutamine transport via ABC system, periplasmatic, EC 3.6.3.21
   ATP [cytosol] + L-glutamine [periplasm] + H2O [cytosol] → ADP [cytosol] + L-glutamine [cytosol] + H+ [cytosol] + phosphate [cytosol]

175. L-glutamate diffusion extracellular to periplasm
   L-glutamate [extracellular space] ⇌ L-glutamate [periplasm]

176. L-glutamate transport via ABC system, periplasmatic, EC 3.6.3.21
   ATP [cytosol] + L-glutamate [periplasm] + H2O [cytosol] → ADP [cytosol] + L-glutamate [cytosol] + H+ [cytosol] + phosphate [cytosol]

177. L-glutamate transport in via proton symport, periplasmatic
   L-glutamate [periplasm] + H+ [periplasm] → L-glutamate [cytosol] + H+ [cytosol]

178. Major Facilitator (Mfs) Tcdb:2.A.18.6.3, periplasmatic
   L-glutamate [periplasm] + Sodium [periplasm] → L-glutamate [cytosol] + Sodium [cytosol]

179. Glycyl-L-asparagine diffusion extracellular to periplasm
   Glycyl-L-asparagine [extracellular space] ⇌ Glycyl-L-asparagine [periplasm]

180. Glycyl-L-asparagine transport via ABC system, periplasmatic
   ATP [cytosol] + Glycyl-L-asparagine [periplasm] + H2O [cytosol] → ADP [cytosol] + Glycyl-L-asparagine [cytosol] + H+ [cytosol] + phosphate [cytosol]

181. Glycyl-L-aspartate diffusion extracellular to periplasm
   Glycyl-L-aspartate [extracellular space] ⇌ Glycyl-L-aspartate [periplasm]

182. Glycyl-L-aspartate transport via ABC system, periplasmatic
   ATP [cytosol] + Glycyl-L-aspartate [periplasm] + H2O [cytosol] → ADP [cytosol] + Glycyl-L-aspartate [cytosol] + H+ [cytosol] + phosphate [cytosol]

183. glycine betaine diffusion extracellular to periplasm
   glycine betaine [extracellular space] ⇌ glycine betaine [periplasm]

184. Glycine betaine transport via ABC system, periplasmatic
   ATP [cytosol] + glycine betaine [periplasm] + H2O [cytosol] → ADP [cytosol] + glycine betaine [cytosol] + H+ [cytosol] + phosphate [cytosol]

185. Glycerol 3-phosphate diffusion extracellular to periplasm
   Glycerol 3-phosphate [extracellular space] ⇌ Glycerol 3-phosphate [periplasm]

186. sn-Glycerol 3-phosphate transport via ABC system, periplasmatic, EC 3.6.3.20
   ATP [cytosol] + Glycerol 3-phosphate [periplasm] + H2O [cytosol] → ADP [cytosol] + Glycerol 3-phosphate [cytosol] + H+ [cytosol] + phosphate [cytosol]

187. glycerol-3-phosphate transport in via proton symport irreversible, periplasmatic
   Glycerol 3-phosphate [periplasm] + H+ [periplasm] → Glycerol 3-phosphate [cytosol] + H+ [cytosol]

188. Gly-Cys diffusion extracellular to periplasm
   Gly-Cys [extracellular space] ⇌ Gly-Cys [periplasm]

189. Gly-Cys ABC transporter, periplasmatic
   ATP [cytosol] + Gly-Cys [periplasm] + H2O [cytosol] → ADP [cytosol] + Gly-Cys [cytosol] + H+ [cytosol] + phosphate [cytosol]

190. Glycerol diffusion extracellular to periplasm
   Glycerol [extracellular space] ⇌ Glycerol [periplasm]

191. Glycerol Transport via Channel, periplasmatic
   Glycerol [cytosol] ⇌ Glycerol [periplasm]

192. Glycyl-L-glutamine diffusion extracellular to periplasm
   Glycyl-L-glutamine [extracellular space] ⇌ Glycyl-L-glutamine [periplasm]